# LPERR06G19480 targets

Organism: Leersia perrieri
Source: PlantRegMap
Method: promoter motif matches that lie in conserved elements or pass the FunTFBS conservation filter

Targets with a functional binding site (FunTFBS) (23):
EPlLPEG00000001625, LPERR01G18460, LPERR01G22340, LPERR02G10870, LPERR03G07070, LPERR03G07680, LPERR03G15600, LPERR03G29400, LPERR04G12580, LPERR04G16530, LPERR05G01150, LPERR06G03990, LPERR07G04660, LPERR07G09500, LPERR07G14120, LPERR08G05480, LPERR08G18690, LPERR09G00390, LPERR09G02370, LPERR09G02880, LPERR10G04680, LPERR10G14990, LPERR12G04860

Targets with a motif in a conserved element (29):
EPlLPEG00000000132, EPlLPEG00000000281, EPlLPEG00000000601, EPlLPEG00000000780, EPlLPEG00000001148, EPlLPEG00000001495, LPERR01G16370, LPERR01G28580, LPERR02G03940, LPERR02G09310, LPERR02G27370, LPERR03G01480, LPERR03G12430, LPERR03G12710, LPERR03G26310, LPERR04G00590, LPERR05G01560, LPERR05G10540, LPERR05G15890, LPERR07G08340, LPERR07G13260, LPERR08G03930, LPERR08G14190, LPERR08G16400, LPERR09G11270,
LPERR10G01880, LPERR10G05900, LPERR11G17210, LPERR12G14030
